# Alanine, aspartate and glutamate metabolism - Candidatus Portiera aleyrodidarum BT-B-HRs
KEGG pathway ply00250
Organism: Candidatus Portiera aleyrodidarum BT-B-HRs (Prokaryotes > Bacteria > other Gammaproteobacteria > Portiera)
Genes are placed on KEGG's reference pathway by orthology. The organism may not use every step.
Class: Metabolism > Amino acid metabolism

## Reactions
  L-Glutamine => Ammonia + L-Glutamate. L-Glutamine + H2O <=> L-Glutamate + Ammonia (R00256, EC 6.3.5.5). Catalysed by carbamoyl-phosphate synthase large subunit: C530_179; carbamoyl-phosphate synthase small subunit: C530_178.
  L-Glutamine => Carbamoyl phosphate. 2 ATP + L-Glutamine + HCO3- + H2O <=> 2 ADP + Orthophosphate + L-Glutamate + Carbamoyl phosphate (R00575, EC 6.3.5.5). Catalysed by carbamoyl-phosphate synthase large subunit: C530_179; carbamoyl-phosphate synthase small subunit: C530_178.
